Lipid metabolism > phytosterol biosynthesis > phytosterol C4-demethylation complex > methylsterol monooxygenase component SMO1
Allium sativum, MapMan bin assignment (PLAZA 5.0)

Identifier: 5.5.2.1
Parent bin: Lipid metabolism > phytosterol biosynthesis > phytosterol C4-demethylation complex

Genes assigned to this bin (4):
- Asa2G02942
- Asa2G02943
- Asa5G06037
- Asa7G04487
